Nucleotide Salvage Pathway in Proteiniclasticum ruminis DSM 24773
Subsystem of EMBL GEMs Proteiniclasticum ruminis DSM 24773, a genome-scale metabolic model of Proteiniclasticum ruminis DSM 24773. It holds 88 reactions and 53 genes.
The model file names no subsystems; reactions are grouped by the subsystem or pathway that their identifiers have in BiGG, VMH, KEGG or MetaCyc, so a group may be only a fragment of its pathway.

1. Adenylate kinase (ADK1), EC 2.7.4.3
   AMP + ATP <-> 2 ADP  (cytosol)
   Genes: WP_031577553.1

2. Adentylate kinase (GTP) (ADK3), EC 2.7.4.4
   AMP + GTP <-> ADP + GDP  (cytosol)
   Genes: WP_031577553.1

3. Adenylate cyclase (ADNCYC), EC 4.6.1.1
   ATP -> CAMP + Diphosphate  (cytosol)

4. 3',5'-cyclic-nucleotide phosphodiesterase (PDE1), EC 3.1.4.53
   CAMP + H2O -> AMP + H+  (cytosol)
   Genes: WP_081827538.1

5. ATP amine hydrolysis (spontaneous) (ATPHs), EC 3.5.4.18
   ATP + H+ + H2O -> ITP + Ammonium  (cytosol)
   Genes: none (spontaneous)

6. Adentylate kinase (ITP) (ADK4)
   AMP + ITP <-> ADP + IDP  (cytosol)
   Genes: WP_031577553.1

7. Nucleoside-triphosphatase (ITP) (NTP10), EC 3.6.1.5
   H2O + ITP -> H+ + IDP + Phosphate  (cytosol)
   Genes: WP_031572820.1 or WP_031574351.1

8. Nucleoside triphosphate pyrophosphorylase (itp) (NTPP9), EC 3.6.1.8
   H2O + ITP -> H+ + IMP + Diphosphate  (cytosol)
   Genes: WP_031574881.1 or WP_031577463.1

9. Cytosine deaminase (CSND), EC 3.5.4.1
   Cytosine + H+ + H2O -> Ammonium + Uracil  (cytosol)
   Genes: WP_031576795.1

10. Deoxyuridine phosphorylase (DURIPP), EC 2.4.2.4
   Deoxyuridine + Phosphate <-> 2-Deoxy-D-ribose 1-phosphate + Uracil  (cytosol)
   Genes: WP_031576290.1 or WP_031576332.1 or WP_031576333.1

11. Purine-nucleoside phosphorylase (Deoxyadenosine) (PUNP2), EC 2.4.2.1
   Deoxyadenosine + Phosphate <-> 2-Deoxy-D-ribose 1-phosphate + Adenine  (cytosol)
   Genes: WP_031576290.1 or WP_031576333.1

12. Purine-nucleoside phosphorylase (Deoxyguanosine) (PUNP4), EC 2.4.2.4
   Deoxyguanosine + Phosphate <-> 2-Deoxy-D-ribose 1-phosphate + Guanine  (cytosol)
   Genes: WP_031576290.1 or WP_031576333.1

13. Purine-nucleoside phosphorylase (Deoxyinosine) (PUNP6), EC 2.4.2.4
   Deoxyinosine + Phosphate <-> 2-Deoxy-D-ribose 1-phosphate + Hypoxanthine  (cytosol)
   Genes: WP_031576290.1 or WP_031576333.1

14. Thymidine phosphorylase (TMDPP), EC 2.4.2.4
   Phosphate + Thymidine <-> 2-Deoxy-D-ribose 1-phosphate + Thymine  (cytosol)
   Genes: WP_031576332.1

15. Hypoxanthine phosphoribosyltransferase (Hypoxanthine) (HXPRT), EC 2.4.2.8
   Hypoxanthine + 5-Phospho-alpha-D-ribose 1-diphosphate -> IMP + Diphosphate  (cytosol)
   Genes: WP_031573004.1 or WP_031573242.1 or WP_031574781.1

16. Purine-nucleoside phosphorylase (Inosine) (PUNP5), EC 2.4.2.15
   Inosine + Phosphate <-> Hypoxanthine + Alpha-D-Ribose 1-phosphate  (cytosol)
   Genes: WP_031576290.1 or WP_031576333.1

17. Purine-nucleoside phosphorylase (Adenosine) (PUNP1), EC 2.4.2.1
   Adenosine + Phosphate <-> Adenine + Alpha-D-Ribose 1-phosphate  (cytosol)
   Genes: WP_031576290.1 or WP_031576333.1

18. Adenine deaminase (ADD), EC 3.5.4.2
   Adenine + H+ + H2O -> Hypoxanthine + Ammonium  (cytosol)
   Genes: WP_031576831.1

19. Adenine phosphoribosyltransferase (ADPT), EC 2.4.2.8
   Adenine + 5-Phospho-alpha-D-ribose 1-diphosphate -> AMP + Diphosphate  (cytosol)
   Genes: WP_031572957.1 or WP_031574928.1

20. Purine-nucleoside phosphorylase (Guanosine) (PUNP3), EC 2.4.2.15
   Guanosine + Phosphate <-> Guanine + Alpha-D-Ribose 1-phosphate  (cytosol)
   Genes: WP_031576290.1 or WP_031576333.1

21. Guanine deaminase (GUAD), EC 3.5.4.3
   Guanine + H+ + H2O -> Ammonium + Xanthine  (cytosol)
   Genes: WP_031574013.1

22. Purine-nucleoside phosphorylase (Xanthosine) (PUNP7), EC 2.4.2.1
   Phosphate + Xanthosine <-> Alpha-D-Ribose 1-phosphate + Xanthine  (cytosol)
   Genes: WP_031576290.1 or WP_031576333.1

23. Pyrimidine-nucleoside phosphorylase (uracil) (PYNP2r), EC 2.4.2.3
   Phosphate + Uridine <-> Alpha-D-Ribose 1-phosphate + Uracil  (cytosol)
   Genes: WP_031576332.1 or WP_036909336.1

24. Uracil phosphoribosyltransferase (UPPRT), EC 2.4.2.9
   5-Phospho-alpha-D-ribose 1-diphosphate + Uracil -> Diphosphate + UMP  (cytosol)
   Genes: WP_031572873.1 or WP_031573310.1

25. 5'-nucleotidase (UMP) (NTD2), EC 3.1.3.5
   H2O + UMP -> Phosphate + Uridine  (cytosol)
   Genes: WP_031575485.1 or WP_081827595.1

26. Uridine kinase  ATPUridine (URIK1), EC 2.7.1.48
   ATP + Uridine -> ADP + H+ + UMP  (cytosol)
   Genes: WP_051651401.1 or WP_051651513.1

27. UMP kinase (UMPK), EC 2.7.4.4
   ATP + UMP <-> ADP + UDP  (cytosol)
   Genes: WP_031572727.1

28. Uridine kinase (GTP:Uridine) (URIK2), EC 2.7.1.48
   GTP + Uridine -> GDP + H+ + UMP  (cytosol)
   Genes: WP_051651401.1 or WP_051651513.1

29. Xanthine phosphoribosyltransferase (XPPT), EC 2.4.2.8
   5-Phospho-alpha-D-ribose 1-diphosphate + Xanthine -> Diphosphate + Xanthosine 5'-phosphate  (cytosol)
   Genes: WP_031574350.1

30. 5'-nucleotidase (XMP) (NTD10), EC 3.1.3.5
   H2O + Xanthosine 5'-phosphate -> Phosphate + Xanthosine  (cytosol)
   Genes: WP_081827595.1

31. Guanine phosphoribosyltransferase (GUAPRT), EC 2.4.2.8
   Guanine + 5-Phospho-alpha-D-ribose 1-diphosphate -> GMP + Diphosphate  (cytosol)
   Genes: WP_031573004.1 or WP_031573242.1 or WP_031574781.1 or WP_031574928.1

32. Guanylate kinase (GMP:ATP) (GK1), EC 2.7.4.8
   ATP + GMP <-> ADP + GDP  (cytosol)
   Genes: WP_031572861.1 or WP_051651643.1

33. 5'-nucleotidase (GMP) (NTD9), EC 3.1.3.5
   GMP + H2O -> Guanosine + Phosphate  (cytosol)
   Genes: WP_081827595.1

34. Diguanylate cyclase (DGUNC)
   2 GTP -> 2 Diphosphate + Cyclic diguanosine monophosphate  (cytosol)
   Genes: WP_031576377.1 or WP_031576396.1 or WP_031577345.1 or WP_031577834.1 or WP_031577866.1 or WP_031577883.1 or WP_051651437.1 or WP_051651661.1 or WP_051651755.1 or WP_051651758.1 or WP_081827620.1 or WP_081827664.1

35. GTP amine hydrolysis (spontaneous) (GTPHs)
   GTP + H+ + H2O -> Ammonium + XTP  (cytosol)
   Genes: none (spontaneous)

36. Nucleoside triphosphate pyrophosphorylase (xtp) (NTPP11), EC 3.6.1.66
   H2O + XTP -> H+ + Diphosphate + Xanthosine 5'-phosphate  (cytosol)
   Genes: WP_031577463.1

37. Linear diguanylate phosphodiesterase (LDGUNPD)
   H2O + 5-Phosphoguanylyl(3->5)guanosine -> 2 GMP + H+  (cytosol)

38. Nucleoside-diphosphate kinase (ATP:GDP) (NDPK1), EC 2.7.4.6
   ATP + GDP <-> ADP + GTP  (cytosol)
   Genes: WP_031576085.1

39. Nucleoside-diphosphate kinase (ATP:UDP) (NDPK2), EC 2.7.4.6
   ATP + UDP <-> ADP + UTP  (cytosol)
   Genes: WP_031576085.1

40. Nucleoside triphosphate pyrophosphorylase (utp) (NTPP8), EC 3.6.1.8
   H2O + UTP -> H+ + Diphosphate + UMP  (cytosol)
   Genes: WP_031574881.1

41. Ribonucleoside triphosphate reductase  UTP (RNTR4), EC 1.17.4.2
   Reduced thioredoxin + UTP -> DUTP + H2O + Oxidized thioredoxin  (cytosol)
   Genes: WP_051651439.1

42. DUTP diphosphatase (DUTPDP), EC 3.6.1.23
   DUTP + H2O -> DUMP + H+ + Diphosphate  (cytosol)
   Genes: WP_031577426.1

43. 5'-nucleotidase (dUMP) (NTD1), EC 3.1.3.89
   DUMP + H2O -> Deoxyuridine + Phosphate  (cytosol)
   Genes: WP_031575485.1 or WP_081827595.1

44. Deoxyuridine kinase (ATP:Deoxyuridine) (DURIK1), EC 2.7.1.21
   ATP + Deoxyuridine -> ADP + DUMP + H+  (cytosol)
   Genes: WP_031573324.1

45. Thymidylate synthase (TMDS), EC 2.1.1.45
   DUMP + 5,10-Methylenetetrahydrofolate -> 7,8-Dihydrofolate + DTMP  (cytosol)
   Genes: WP_031577453.1

46. DTMP kinase (DTMPK), EC 2.7.4.9
   ATP + DTMP <-> ADP + DTDP  (cytosol)
   Genes: WP_031577499.1

47. Nucleoside-diphosphate kinase (ATP:dTDP) (NDPK4), EC 2.7.4.6
   ATP + DTDP <-> ADP + DTTP  (cytosol)
   Genes: WP_031576085.1

48. Nucleoside triphosphate pyrophosphorylase (dttp) (NTPP7), EC 3.6.1.19
   DTTP + H2O -> DTMP + H+ + Diphosphate  (cytosol)
   Genes: WP_031574881.1

49. 5'-nucleotidase (dTMP) (NTD5), EC 3.1.3.89
   DTMP + H2O -> Phosphate + Thymidine  (cytosol)
   Genes: WP_031575485.1 or WP_081827595.1

50. Thymidine kinase (ATP:thymidine) (TMDK1), EC 2.7.1.21
   ATP + Thymidine -> ADP + DTMP + H+  (cytosol)
   Genes: WP_031573324.1

51. Uridylate kinase (dUMP) (URIDK2r), EC 2.7.4.9
   ATP + DUMP <-> ADP + DUDP  (cytosol)
   Genes: WP_031572727.1

52. Nucleoside-diphosphate kinase (ATP:dUDP) (NDPK6), EC 2.7.4.6
   ATP + DUDP <-> ADP + DUTP  (cytosol)
   Genes: WP_031576085.1

53. Nicotinate-nucleotide adenylyltransferase (NNATr), EC 2.7.7.18
   ATP + H+ + Nicotinate D-ribonucleotide <-> Deamino-NAD+ + Diphosphate  (cytosol)
   Genes: WP_074542640.1

54. 5'-nucleotidase (CMP) (NTD4), EC 3.1.3.91
   CMP + H2O -> Cytidine + Phosphate  (cytosol)
   Genes: WP_081827595.1

55. Cytidine deaminase (CYTD), EC 3.5.4.5
   Cytidine + H+ + H2O -> Ammonium + Uridine  (cytosol)
   Genes: WP_031573168.1

56. ATP:cytidine 5'-phosphotransferase (CYTDK1), EC 2.7.1.48
   ATP + Cytidine -> ADP + CMP + H+  (cytosol)
   Genes: WP_051651401.1

57. Cytidine kinase (GTP) (CYTDK2), EC 2.7.1.48
   Cytidine + GTP -> CMP + GDP + H+  (cytosol)
   Genes: WP_051651401.1 or WP_051651513.1

58. 5'-nucleotidase (AMP) (NTD7), EC 3.1.3.5
   AMP + H2O -> Adenosine + Phosphate  (cytosol)
   Genes: WP_081827595.1

59. Adenosine kinase (ADNK1), EC 2.7.1.74
   Adenosine + ATP -> ADP + AMP + H+  (cytosol)
   Genes: WP_031576683.1 or WP_031577553.1

60. Nucleoside-triphosphatase (GTP) (NTP3), EC 3.6.5.6
   GTP + H2O -> GDP + H+ + Phosphate  (cytosol)
   Genes: WP_031572820.1 or WP_031574351.1

61. Nucleoside triphosphate pyrophosphorylase (gtp) (NTPP2), EC 3.6.1.8
   GTP + H2O -> GMP + H+ + Diphosphate  (cytosol)
   Genes: WP_031574881.1

62. Nucleoside triphosphate pyrophosphorylase (atp) (NTPP6), EC 3.6.1.8
   ATP + H2O -> AMP + H+ + Diphosphate  (cytosol)
   Genes: WP_031574881.1

63. Ribonucleoside-diphosphate reductase (ADP) (RNDR1), EC 1.17.4.1
   ADP + Reduced thioredoxin -> DADP + H2O + Oxidized thioredoxin  (cytosol)
   Genes: WP_031575966.1 or WP_031577264.1

64. Deoxyadenylate kinase (DADK), EC 2.7.4.3
   ATP + DAMP <-> ADP + DADP  (cytosol)
   Genes: WP_031576811.1 or WP_031577553.1

65. Nucleoside-diphosphate kinase (ATP:dADP) (NDPK8), EC 2.7.4.6
   ATP + DADP <-> ADP + DATP  (cytosol)
   Genes: WP_031576085.1

66. DATP amine hydrolysis (spontaneous) (DATPHs)
   DATP + H+ + H2O -> DITP + Ammonium  (cytosol)
   Genes: none (spontaneous)

67. Nucleoside triphosphate pyrophosphorylase (ditp) (NTPP10), EC 3.6.1.66
   DITP + H2O -> DIMP + H+ + Diphosphate  (cytosol)
   Genes: WP_031574881.1 or WP_031577463.1

68. 5'-nucleotidase (dIMP) (NTD12)
   DIMP + H2O -> Deoxyinosine + Phosphate  (cytosol)

69. Nucleoside triphosphate pyrophosphorylase (datp) (NTPP5), EC 3.6.1.19
   DATP + H2O -> DAMP + H+ + Diphosphate  (cytosol)
   Genes: WP_031574881.1

70. 5'-nucleotidase (dAMP) (NTD6), EC 3.1.3.89
   DAMP + H2O -> Deoxyadenosine + Phosphate  (cytosol)
   Genes: WP_081827595.1

71. Ribonucleoside-diphosphate reductase (GDP) (RNDR2), EC 1.17.4.1
   GDP + Reduced thioredoxin -> DGDP + H2O + Oxidized thioredoxin  (cytosol)
   Genes: WP_031575966.1 or WP_031577264.1

72. Deoxyguanylate kinase (dGMP:ATP) (DGK1), EC 2.7.4.8
   ATP + DGMP <-> ADP + DGDP  (cytosol)
   Genes: WP_031572861.1 or WP_051651643.1

73. Nucleoside-diphosphate kinase (ATP:dGDP) (NDPK5), EC 2.7.4.6
   ATP + DGDP <-> ADP + DGTP  (cytosol)
   Genes: WP_031576085.1

74. Nucleoside triphosphate pyrophosphorylase (dgtp) (NTPP1), EC 3.6.1.19
   DGTP + H2O -> DGMP + H+ + Diphosphate  (cytosol)
   Genes: WP_031574881.1

75. 5'-nucleotidase (dGMP) (NTD8), EC 3.1.3.89
   DGMP + H2O -> Deoxyguanosine + Phosphate  (cytosol)
   Genes: WP_081827595.1

76. Nucleoside triphosphate tripolyhydrolase (NTPTP1), EC 3.1.5.1
   DGTP + H2O -> Deoxyguanosine + Inorganic triphosphate  (cytosol)
   Genes: WP_031573142.1

77. Ribonucleoside-diphosphate reductase (UDP) (RNDR4), EC 1.17.4.1
   Reduced thioredoxin + UDP -> DUDP + H2O + Oxidized thioredoxin  (cytosol)
   Genes: WP_031575966.1 or WP_031577264.1

78. Ribonucleoside triphosphate reductase  ATP (RNTR1), EC 1.17.4.2
   ATP + Reduced thioredoxin -> DATP + H2O + Oxidized thioredoxin  (cytosol)
   Genes: WP_051651439.1

79. Ribonucleoside triphosphate reductase  GTP (RNTR2), EC 1.17.4.2
   GTP + Reduced thioredoxin -> DGTP + H2O + Oxidized thioredoxin  (cytosol)
   Genes: WP_051651439.1

80. Deoxycytidine deaminase (DCYTD), EC 3.5.4.5
   Deoxycytidine + H+ + H2O -> Deoxyuridine + Ammonium  (cytosol)
   Genes: WP_031573168.1

81. Nucleoside-diphosphate kinase (ATP:CDP) (NDPK3), EC 2.7.4.6
   ATP + CDP <-> ADP + CTP  (cytosol)
   Genes: WP_031576085.1

82. Nucleoside-triphosphatase (CTP) (NTP5), EC 3.6.1.5
   CTP + H2O -> CDP + H+ + Phosphate  (cytosol)
   Genes: WP_031572820.1 or WP_031574351.1

83. Ribonucleoside-diphosphate reductase (CDP) (RNDR3), EC 1.17.4.1
   CDP + Reduced thioredoxin -> DCDP + H2O + Oxidized thioredoxin  (cytosol)
   Genes: WP_031575966.1 or WP_031577264.1

84. Nucleoside-diphosphate kinase (ATP:dCDP) (NDPK7), EC 2.7.4.6
   ATP + DCDP <-> ADP + DCTP  (cytosol)
   Genes: WP_031576085.1

85. Nucleoside triphosphate pyrophosphorylase (dctp) (NTPP3), EC 3.6.1.65
   DCTP + H2O -> DCMP + H+ + Diphosphate  (cytosol)
   Genes: WP_031574881.1

86. 5'-nucleotidase (dCMP) (NTD3), EC 3.1.3.89
   DCMP + H2O -> Deoxycytidine + Phosphate  (cytosol)
   Genes: WP_081827595.1

87. Nucleoside triphosphate pyrophosphorylase (ctp) (NTPP4), EC 3.6.1.8
   CTP + H2O -> CMP + H+ + Diphosphate  (cytosol)
   Genes: WP_031574881.1

88. Ribonucleoside triphosphate reductase  CTP (RNTR3), EC 1.17.4.2
   CTP + Reduced thioredoxin -> DCTP + H2O + Oxidized thioredoxin  (cytosol)
   Genes: WP_051651439.1

Genes: WP_031576831.1, WP_031577553.1, WP_031576683.1, WP_031572957.1, WP_031574928.1, WP_031576795.1, WP_031573168.1, WP_051651401.1, WP_051651513.1, WP_031576811.1, WP_031572861.1, WP_051651643.1, WP_031576377.1, WP_031576396.1, WP_031577345.1, WP_031577834.1, WP_031577866.1, WP_031577883.1, WP_051651437.1, WP_051651661.1, WP_051651755.1, WP_051651758.1, WP_081827620.1, WP_081827664.1, WP_031577499.1, WP_031573324.1, WP_031576290.1, WP_031576332.1, WP_031576333.1, WP_031577426.1, WP_031574013.1, WP_031573004.1, WP_031573242.1, WP_031574781.1, WP_031576085.1, WP_074542640.1, WP_031575485.1, WP_081827595.1, WP_031572820.1, WP_031574351.1, WP_031574881.1, WP_031577463.1, WP_031573142.1, WP_081827538.1, WP_036909336.1, WP_031575966.1, WP_031577264.1, WP_051651439.1, WP_031577453.1, WP_031572727.1, WP_031572873.1, WP_031573310.1, WP_031574350.1